Monobactam biosynthesis - Metabacillus endolithicus
KEGG pathway menl00261
Organism: Metabacillus endolithicus (Prokaryotes > Bacteria > Bacilli > Metabacillus)
Genes are placed on KEGG's reference pathway by orthology. The organism may not use every step.
Class: Metabolism > Biosynthesis of other secondary metabolites

Monobactams are beta-lactam antibiotics containing a monocyclic beta-lactam nucleus, which is structurally different from penicillin and cephalosporin core structures with another fused ring. This diagram shows biosynthesis of nocardicin A, a naturally occurring monobactam, via the pentapeptide formed by condensation of L-4-hydroxyphenylglycine (L-pHPG), L-arginine and L-serine. Other naturally occurring monobactams are also shown but the biosynthetic pathway is not yet fully characterized. Sulfazecin and other 3-aminomonobactamic acid derivatives are derived from serine or threonine, and tabtoxinine-beta-lactam is a phytotoxin. Aztreonam, a synthetic monobactam originally isolated as SQ 26,180 from Chromobacterium violaceum, is the first clinically used monobactam.

Reactions:
L-Aspartate => 4-Phospho-L-aspartate. ATP + L-Aspartate <=> ADP + 4-Phospho-L-aspartate (R00480, EC 2.7.2.4). Catalysed by aspartate kinase: MVE64_06770, dapG (MVE64_23865).
Pyruvate + L-Aspartate 4-semialdehyde => (2S,4S)-4-Hydroxy-2,3,4,5-tetrahydrodipicolinate. L-Aspartate 4-semialdehyde + Pyruvate <=> (2S,4S)-4-Hydroxy-2,3,4,5-tetrahydrodipicolinate + H2O (R10147, EC 4.3.3.7). Catalysed by 4-hydroxy-tetrahydrodipicolinate synthase: hpaI (MVE64_18465), dapA (MVE64_23870).
(2S,4S)-4-Hydroxy-2,3,4,5-tetrahydrodipicolinate => 2,3,4,5-Tetrahydrodipicolinate. 2,3,4,5-Tetrahydrodipicolinate + NAD+ + H2O <=> (2S,4S)-4-Hydroxy-2,3,4,5-tetrahydrodipicolinate + NADH + H+ (R04198, EC 1.17.1.8). Catalysed by 4-hydroxy-tetrahydrodipicolinate reductase: dapB (MVE64_04040).
(2S,4S)-4-Hydroxy-2,3,4,5-tetrahydrodipicolinate => 2,3,4,5-Tetrahydrodipicolinate. 2,3,4,5-Tetrahydrodipicolinate + NADP+ + H2O <=> (2S,4S)-4-Hydroxy-2,3,4,5-tetrahydrodipicolinate + NADPH + H+ (R04199, EC 1.17.1.8). Catalysed by 4-hydroxy-tetrahydrodipicolinate reductase: dapB.

Other genes on the map:
asd (MVE64_23860): aspartate-semialdehyde dehydrogenase [K00133; EC 1.2.1.11]
